Organism: Tepiditoga spiralis sy52, genome GCF_014701195.1 (Thermotogota); 6 of 6 orthologous groups of one pathway present.

- RnfA, Na+-translocating ferredoxin:NAD+ oxidoreductase RNF, RnfA subunit (COG4657; EC 7.2.1.2): IGS63_RS09135 (WP_190614340.1, 192 aa)
- RnfB, Na+-translocating ferredoxin:NAD+ oxidoreductase RNF, RnfB subunit (COG2878; EC 7.2.1.2): IGS63_RS06465 (WP_190613474.1, 225 aa), IGS63_RS09140 (WP_190614342.1, 115 aa)
- RnfC, Na+-translocating ferredoxin:NAD+ oxidoreductase  RNF, RnfC subunit (COG4656; EC 7.2.1.2): IGS63_RS09115 (WP_190614333.1, 441 aa)
- RnfD, Na+-translocating ferredoxin:NAD+ oxidoreductase  RNF, RnfD subunit (COG4658; EC 7.2.1.2): IGS63_RS09120 (WP_190614335.1, 326 aa)
- RnfE, Na+-translocating ferredoxin:NAD+ oxidoreductase  RNF, RnfE subunit (COG4660; EC 7.2.1.2): IGS63_RS09130 (WP_190614338.1, 203 aa)
- RnfG, Na+-translocating ferredoxin:NAD+ oxidoreductase RNF, RnfG subunit (COG4659; EC 7.2.1.2): IGS63_RS09125 (WP_190614336.1, 230 aa)

Pathway or system: Na+-translocating Fd:NADH oxidoreductase.
